Organism: Ruminiclostridium cellobioparum subsp. termitidis CT1112. Proteins placed by automatic annotation (unreviewed entries).

Member: anhydro-N-acetylmuramic acid kinase (EC 2.7.1.170). Genes: anmK (CTER_3960, S0FMG7)
  1,6-anhydro-N-acetyl-beta-muramate + ATP + H2O = N-acetyl-D-muramate 6-phosphate + ADP + H(+) [RHEA:24952]

Pathway: 1,6-anhydro-N-acetylmuramate degradation (amino-sugar metabolism) in Ruminiclostridium cellobioparum subsp. termitidis CT1112.
